AGORA2 Moraxella catarrhalis BC1: Purine synthesis
Organism: Moraxella catarrhalis BC1
11 reactions and 10 genes.
Reactions are grouped by the subsystem they have in other AGORA2 strains.

reaction | equation | compartment | EC | gene rule | PMID
ADSL1r: adenylsuccinate lyase | N6-(1,2-Dicarboxyethyl)-AMP <=> AMP + Fumarate | cytoplasm | 4.3.2.2 | WP_003667962.1 or E9Q_RS05990 or WP_003667962.1 or E9Q_RS05990 | -
ADSL2r: adenylosuccinate lyase | (S)-2-[5-Amino-1-(5-phospho-D-ribosyl)imidazole-4-carboxamido]succinate <=> 5-Amino-1-(5-Phospho-D-ribosyl)imidazole-4-carboxamide + Fumarate | cytoplasm | 4.3.2.2 | WP_003667962.1 or E9Q_RS05990 or E9Q_RS05990 or WP_003667962.1 | -
AICART: Phosphoribosylaminoimidazolecarboxamide Formyltransferase | 10-Formyltetrahydrofolate + 5-Amino-1-(5-Phospho-D-ribosyl)imidazole-4-carboxamide <=> 5-Formamido-1-(5-phospho-D-ribosyl)imidazole-4-carboxamide + 5,6,7,8-Tetrahydrofolate | cytoplasm | 2.1.2.3 | 857576.3.1306_12.peg | -
IMPC: IMP Cyclohydrolase | H2O + IMP <=> 5-Formamido-1-(5-phospho-D-ribosyl)imidazole-4-carboxamide | cytoplasm | 2.1.2.3, 3.5.4.10 | 857576.3.1306_12.peg | -
GLUPRT: Glutamine Phosphoribosyldiphosphate Amidotransferase | L-glutamine + H2O + 5-Phospho-alpha-D-ribose 1-diphosphate => L-glutamate + Diphosphate + 5-Phospho-beta-D-ribosylamine | cytoplasm | 2.4.2.14 | 857576.3.1871.peg | -
PRAGS: phosphoribosylglycinamide synthetase | ATP + Glycine + 5-Phospho-beta-D-ribosylamine => ADP + N1-(5-Phospho-D-ribosyl)glycinamide + H+ + phosphate | cytoplasm | 6.3.4.13 | 857576.3.1913.peg | -
GARFTi: phosphoribosylglycinamide formyltransferase, irreversible | 10-Formyltetrahydrofolate + N1-(5-Phospho-D-ribosyl)glycinamide => N2-Formyl-N1-(5-phospho-D-ribosyl)glycinamide + H+ + 5,6,7,8-Tetrahydrofolate | cytoplasm | 2.1.2.2 | 857576.3.1269_3.peg | -
PRFGS: Phosphoribosylformylglycinamidine Synthase | ATP + N2-Formyl-N1-(5-phospho-D-ribosyl)glycinamide + L-glutamine + H2O => ADP + 2-(Formamido)-N1-(5-phospho-D-ribosyl)acetamidine + L-glutamate + H+ + phosphate | cytoplasm | 6.3.5.3 | 857576.3.562_5_6.peg or 857576.3.562_5_6.peg | -
PRAIS: phosphoribosylaminoimidazole synthase | ATP + 2-(Formamido)-N1-(5-phospho-D-ribosyl)acetamidine => ADP + 5-amino-1-(5-phospho-D-ribosyl)imidazole + 2 H+ + phosphate | cytoplasm | 6.3.3.1 | 857576.3.1268_8.peg | -
AIRC4: Phosphoribosylaminoimidazole carboxylase | 5-amino-1-(5-phospho-D-ribosyl)imidazole + ATP + Bicarbonate => 5-amino-1-(5-phospho-D-ribosyl)imidazole-4-carboxylate + ADP + H+ + phosphate | cytoplasm | 4.1.1.21 | 857576.3.28_15.peg | -
PRASCSi: phosphoribosylaminoimidazolesuccinocarboxamide synthase | 5-amino-1-(5-phospho-D-ribosyl)imidazole-4-carboxylate + L-aspartate + ATP => (S)-2-[5-Amino-1-(5-phospho-D-ribosyl)imidazole-4-carboxamido]succinate + ADP + H+ + phosphate | cytoplasm | 6.3.2.6 | 857576.3.174_10.peg | -